L-cysteine biosynthesis in Paenibacillus hemerocallicola

Class: Amino-acid biosynthesis. Proteins placed by automatic annotation (unreviewed entries).

Sub-pathway: L-cysteine from L-serine
Step 1 of 2: serine O-acetyltransferase (EC 2.3.1.30). Genes: cysE (FE784_31880, A0A5C4T1L8)
  L-serine + acetyl-CoA = O-acetyl-L-serine + CoA [RHEA:24560]
Step 2 of 2: cysteine synthase (EC 2.5.1.47). Genes: cysK (FE784_29985, A0A5C4T0L8), cysK (FE784_31225, A0A5C4T0Q9), cysK (FE784_15030, A0A5C4TAQ3), cysK (FE784_02665, A0A5C4TGI3)
  O-acetyl-L-serine + hydrogen sulfide = L-cysteine + acetate [RHEA:14829]
